Organism: Sorghum bicolor
Source: MapMan bin assignment (PLAZA 5.0)

Genes assigned to this bin (1):
- LOC110433823 (uncharacterized LOC110433823)

MapMan bin: Cell cycle organisation > mitosis and meiosis > chromosome segregation > kinetochore proteins > kinetochore assembly protein (CENP-C)
Identifier: 13.3.2.3.1
Parent bin: Cell cycle organisation > mitosis and meiosis > chromosome segregation > kinetochore proteins
